Pentose and glucuronate interconversion in Brucella rhizosphaerae

Class: Carbohydrate metabolism. Proteins placed by automatic annotation (unreviewed entries).

Member: mannonate dehydratase (EC 4.2.1.8). Genes: uxuA (CEV32_3494, A0A256FTF4)
  D-mannonate = 2-dehydro-3-deoxy-D-gluconate + H2O [RHEA:20097]
